Organism: Bacillus smithii 7_3_47FAA. Proteins placed by automatic annotation (unreviewed entries).

Sub-pathway: L-glutamate 5-semialdehyde from L-glutamate
Step 1 of 2: glutamate 5-kinase (EC 2.7.2.11). Genes: proB (HMPREF1015_01448, G9QI84)
  L-glutamate + ATP = L-glutamyl 5-phosphate + ADP [RHEA:14877]
Step 2 of 2: glutamate-5-semialdehyde dehydrogenase (EC 1.2.1.41). Genes: proA (HMPREF1015_01447, G9QI83)
  L-glutamate 5-semialdehyde + phosphate + NADP(+) = L-glutamyl 5-phosphate + NADPH + H(+) [RHEA:19541]

Sub-pathway: L-proline from L-glutamate 5-semialdehyde
Step 1 of 1: pyrroline-5-carboxylate reductase (EC 1.5.1.2). Genes: proC (HMPREF1015_00172, G9QPF5), proC (HMPREF1015_00343, G9QPX6)
  L-proline + NAD(+) = (S)-1-pyrroline-5-carboxylate + NADH + 2 H(+) [RHEA:14105]
  L-proline + NADP(+) = (S)-1-pyrroline-5-carboxylate + NADPH + 2 H(+) [RHEA:14109]

Pathway: L-proline biosynthesis (amino-acid biosynthesis) in Bacillus smithii 7_3_47FAA.
